L-lysine biosynthesis via DAP pathway in Desulforamulus ruminis DSM 2154

Class: Amino-acid biosynthesis. Proteins placed by automatic annotation (unreviewed entries).

Sub-pathway: (S)-tetrahydrodipicolinate from L-aspartate
Step 1 of 4: aspartate kinase (EC 2.7.2.4). Genes: Desru_2926 (F6DT35), Desru_1918 (F6DUN9)
  L-aspartate + ATP = 4-phospho-L-aspartate + ADP [RHEA:23776]
Step 2 of 4: aspartate-semialdehyde dehydrogenase (EC 1.2.1.11). Genes: asd (Desru_1917, F6DUN8)
  L-aspartate 4-semialdehyde + phosphate + NADP(+) = 4-phospho-L-aspartate + NADPH + H(+) [RHEA:24284]
Step 3 of 4: 4-hydroxy-tetrahydrodipicolinate synthase (EC 4.3.3.7). Genes: dapA (Desru_1919, F6DUP0)
  L-aspartate 4-semialdehyde + pyruvate = (2S,4S)-4-hydroxy-2,3,4,5-tetrahydrodipicolinate + H2O + H(+) [RHEA:34171]
Step 4 of 4: 4-hydroxy-tetrahydrodipicolinate reductase (EC 1.17.1.8). Genes: dapB (Desru_1914, F6DUN5)
  (S)-2,3,4,5-tetrahydrodipicolinate + NADP(+) + H2O = (2S,4S)-4-hydroxy-2,3,4,5-tetrahydrodipicolinate + NADPH + H(+) [RHEA:35331]
  (S)-2,3,4,5-tetrahydrodipicolinate + NAD(+) + H2O = (2S,4S)-4-hydroxy-2,3,4,5-tetrahydrodipicolinate + NADH + H(+) [RHEA:35323]

Sub-pathway: LL-2,6-diaminopimelate from (S)-tetrahydrodipicolinate (aminotransferase route)
Step 1 of 1: LL-diaminopimelate aminotransferase (EC 2.6.1.83). Genes: dapL (Desru_2323, F6DMA1)
  (2S,6S)-2,6-diaminopimelate + 2-oxoglutarate = (S)-2,3,4,5-tetrahydrodipicolinate + L-glutamate + H2O + H(+) [RHEA:23988]

Sub-pathway: DL-2,6-diaminopimelate from LL-2,6-diaminopimelate
Step 1 of 1: diaminopimelate epimerase (EC 5.1.1.7). Genes: dapF (Desru_2324, F6DMA2)
  (2S,6S)-2,6-diaminopimelate = meso-2,6-diaminopimelate [RHEA:15393]

Sub-pathway: L-lysine from DL-2,6-diaminopimelate
Step 1 of 1: diaminopimelate decarboxylase (EC 4.1.1.20). Genes: lysA (Desru_2885, F6DSK9), lysA (Desru_2976, F6DT84)
  meso-2,6-diaminopimelate + H(+) = L-lysine + CO2 [RHEA:15101]
